Organism: Pontibacter lucknowensis. Proteins placed by automatic annotation (unreviewed entries).

Sub-pathway: thiamine diphosphate from thiamine phosphate
Step 1 of 1: thiamine-phosphate kinase (EC 2.7.4.16). Genes: thiL (SAMN05421545_2515, A0A1N6YJ39)
  thiamine phosphate + ATP = thiamine diphosphate + ADP [RHEA:15913]

Pathway: thiamine diphosphate biosynthesis (cofactor biosynthesis) in Pontibacter lucknowensis.
